Aliivibrio_sp__A31_bc75__testmultiplegenomes_RAST_fbamodel_SEED_model (TheMEMOLab/SalmonMicrobialGenomeAtlas_SMGA): Glycine, serine and threonine metabolism
Organism: Aliivibrio sp.
29 reactions and 39 genes.
The model file names no subsystems; reactions are grouped by the subsystem or pathway that their identifiers have in BiGG, VMH, KEGG or MetaCyc, so a group may be only a fragment of its pathway.

1. ATP:L-aspartate 4-phosphotransferase (rxn00337_c0), EC 2.7.2.4
   ATP + L-Aspartate ⇌ ADP + 4-Phospho-L-aspartate  (cytosol_0)
   Genes: Aliivibrio_sp._A31_bc75__testmultiplegenomes.RAST.CDS.2802 or (Aliivibrio_sp._A31_bc75__testmultiplegenomes.RAST.CDS.1347 or Aliivibrio_sp._A31_bc75__testmultiplegenomes.RAST.CDS.2363 or Aliivibrio_sp._A31_bc75__testmultiplegenomes.RAST.CDS.2230 or Aliivibrio_sp._A31_bc75__testmultiplegenomes.RAST.CDS.2194 or Aliivibrio_sp._A31_bc75__testmultiplegenomes.RAST.CDS.2231)

2. L-Aspartate-4-semialdehyde:NADP+ oxidoreductase (phosphorylating) (rxn01643_c0), EC 1.2.1.11
   NADPH + H+ + 4-Phospho-L-aspartate → NADP + Phosphate + L-Aspartate4-semialdehyde  (cytosol_0)
   Genes: Aliivibrio_sp._A31_bc75__testmultiplegenomes.RAST.CDS.59 or Aliivibrio_sp._A31_bc75__testmultiplegenomes.RAST.CDS.4

3. L-Homoserine:NAD+ oxidoreductase (rxn01301_c0), EC 1.1.1.3
   NAD + L-Homoserine ⇌ NADH + H+ + L-Aspartate4-semialdehyde  (cytosol_0)
   Genes: Aliivibrio_sp._A31_bc75__testmultiplegenomes.RAST.CDS.2363 or Aliivibrio_sp._A31_bc75__testmultiplegenomes.RAST.CDS.2194

4. L-Homoserine:NADP+ oxidoreductase (rxn01302_c0), EC 1.1.1.3
   NADP + L-Homoserine ⇌ NADPH + H+ + L-Aspartate4-semialdehyde  (cytosol_0)
   Genes: Aliivibrio_sp._A31_bc75__testmultiplegenomes.RAST.CDS.2363 or Aliivibrio_sp._A31_bc75__testmultiplegenomes.RAST.CDS.2194

5. ATP:(R)-glycerate 3-phosphotransferase (rxn01102_c0), EC 2.7.1.31
   ATP + Glycerate → ADP + H+ + 3-Phosphoglycerate  (cytosol_0)
   Genes: Aliivibrio_sp._A31_bc75__testmultiplegenomes.RAST.CDS.1459

6. 3-Phospho-D-glycerate:NAD+ 2-oxidoreductase (rxn01101_c0), EC 1.1.1.95
   NAD + 3-Phosphoglycerate ⇌ NADH + H+ + 3-Phosphonooxypyruvate  (cytosol_0)
   Genes: Aliivibrio_sp._A31_bc75__testmultiplegenomes.RAST.CDS.2375

7. 3-Phosphoserine:2-oxoglutarate aminotransferase (rxn02914_c0), EC 2.6.1.52
   2-Oxoglutarate + phosphoserine ⇌ L-Glutamate + 3-Phosphonooxypyruvate  (cytosol_0)
   Genes: Aliivibrio_sp._A31_bc75__testmultiplegenomes.RAST.CDS.965

8. Aminoacetone:oxygen oxidoreductase(deaminating)(flavin-containing) (rxn01833_c0), EC 1.4.3.21, 1.4.3.4
   H2O + O2 + Aminoacetone → NH3 + H2O2 + 2-Oxopropanal  (cytosol_0)
   Genes: Aliivibrio_sp._A31_bc75__testmultiplegenomes.RAST.CDS.3172

9. ATP:L-homoserine O-phosphotransferase (rxn01300_c0), EC 2.7.1.39
   ATP + L-Homoserine → ADP + H+ + O-Phospho-L-homoserine  (cytosol_0)
   Genes: Aliivibrio_sp._A31_bc75__testmultiplegenomes.RAST.CDS.2364

10. O phospho L homoserine phosphate lyase adding waterL threonine forming (rxn01069_c0), EC 4.2.3.1, 4.2.99.2
   H2O + O-Phospho-L-homoserine → Phosphate + L-Threonine  (cytosol_0)
   Genes: Aliivibrio_sp._A31_bc75__testmultiplegenomes.RAST.CDS.2365

11. L threonine ammonia lyase 2 oxobutanoate forming (rxn00737_c0), EC 4.3.1.19
   L-Threonine → NH3 + 2-Oxobutyrate  (cytosol_0)
   Genes: Aliivibrio_sp._A31_bc75__testmultiplegenomes.RAST.CDS.1895

12. L-Threonine:NAD+ oxidoreductase (rxn01068_c0), EC 1.1.1.103
   NAD + L-Threonine ⇌ NADH + H+ + L-2-Amino-acetoacetate  (cytosol_0)
   Genes: Aliivibrio_sp._A31_bc75__testmultiplegenomes.RAST.CDS.3700

13. L threonine acetaldehyde lyase glycine forming (rxn00541_c0), EC 4.1.2.5
   L-Threonine ⇌ Glycine + Acetaldehyde  (cytosol_0)
   Genes: Aliivibrio_sp._A31_bc75__testmultiplegenomes.RAST.CDS.3562

14. 5,10-Methylenetetrahydrofolate:glycine hydroxymethyltransferase (rxn00692_c0), EC 2.1.2.1
   H2O + Glycine + 5-10-Methylenetetrahydrofolate ⇌ L-Serine + Tetrahydrofolate  (cytosol_0)
   Genes: Aliivibrio_sp._A31_bc75__testmultiplegenomes.RAST.CDS.1179

15. L-serine ammonia-lyase (rxn00165_c0), EC 4.2.1.13, 4.3.1.17, 4.3.1.19
   L-Serine → NH3 + Pyruvate  (cytosol_0)
   Genes: ((Aliivibrio_sp._A31_bc75__testmultiplegenomes.RAST.CDS.2978 or Aliivibrio_sp._A31_bc75__testmultiplegenomes.RAST.CDS.681) and (Aliivibrio_sp._A31_bc75__testmultiplegenomes.RAST.CDS.2978 or Aliivibrio_sp._A31_bc75__testmultiplegenomes.RAST.CDS.681)) or Aliivibrio_sp._A31_bc75__testmultiplegenomes.RAST.CDS.1895

16. L-Serine:pyruvate aminotransferase (rxn00422_c0), EC 2.6.1.51
   Pyruvate + L-Serine ⇌ L-Alanine + Hydroxypyruvate  (cytosol_0)
   Genes: Aliivibrio_sp._A31_bc75__testmultiplegenomes.RAST.CDS.2232

17. D Glycerate NAD plus 2 oxidoreductase (rxn01011_c0), EC 1.1.1.26, 1.1.1.29, 1.1.1.81
   NAD + Glycerate ⇌ NADH + H+ + Hydroxypyruvate  (cytosol_0)
   Genes: Aliivibrio_sp._A31_bc75__testmultiplegenomes.RAST.CDS.2047

18. L serine hydro lyase adding 1 C indol 3 ylglycerol 3 phosphate L tryptophan and glyceraldehyde 3 phosphate forming (rxn01964_c0), EC 4.2.1.20
   L-Serine + Indoleglycerol phosphate → H2O + L-Tryptophan + Glyceraldehyde3-phosphate  (cytosol_0)
   Genes: Aliivibrio_sp._A31_bc75__testmultiplegenomes.RAST.CDS.829 and Aliivibrio_sp._A31_bc75__testmultiplegenomes.RAST.CDS.830

19. S aminomethyldihydrolipoylprotein 6S tetrahydrofolate aminomethyltransferase ammonia forming (rxn06600_c0), EC 2.1.2.10
   Tetrahydrofolate + S-Aminomethyldihydrolipoylprotein → NH3 + 5-10-Methylenetetrahydrofolate + Dihydrolipolprotein  (cytosol_0)
   Genes: Aliivibrio_sp._A31_bc75__testmultiplegenomes.RAST.CDS.3230 and Aliivibrio_sp._A31_bc75__testmultiplegenomes.RAST.CDS.3228

20. dihydrolipoylprotein:NAD+ oxidoreductase (rxn06493_c0), EC 1.8.1.4
   NAD + Dihydrolipolprotein ⇌ NADH + H+ + Lipoylprotein  (cytosol_0)
   Genes: Aliivibrio_sp._A31_bc75__testmultiplegenomes.RAST.CDS.2157

21. glycine lipoylprotein oxidoreductase decarboxylating and acceptor aminomethylating (rxn06377_c0), EC 1.4.4.2
   Glycine + H+ + Lipoylprotein → CO2 + S-Aminomethyldihydrolipoylprotein  (cytosol_0)
   Genes: Aliivibrio_sp._A31_bc75__testmultiplegenomes.RAST.CDS.3227

22. L-Allothreonine acetaldehyde-lyase (rxn04142_c0), EC 4.1.2.48, 4.1.2.49, 4.1.2.5
   L-Allothreonine ⇌ Glycine + Acetaldehyde  (cytosol_0)
   Genes: Aliivibrio_sp._A31_bc75__testmultiplegenomes.RAST.CDS.3562

23. Acetyl CoA glycine C acetyltransferase (rxn00274_c0), EC 2.3.1.29
   Acetyl-CoA + Glycine → CoA + L-2-Amino-acetoacetate  (cytosol_0)
   Genes: Aliivibrio_sp._A31_bc75__testmultiplegenomes.RAST.CDS.3699

24. Succinyl-CoA:glycine C-succinyl-transferase(decarboxylating) (rxn00599_c0), EC 2.3.1.37
   Succinyl-CoA + Glycine + H+ → CO2 + 5-Aminolevulinate + CoA  (cytosol_0)
   Genes: unknown gene

25. O phospho L serine phosphohydrolase (rxn00420_c0), EC 3.1.3.3
   H2O + phosphoserine → Phosphate + L-Serine  (cytosol_0)
   Genes: Aliivibrio_sp._A31_bc75__testmultiplegenomes.RAST.CDS.1379 or Aliivibrio_sp._A31_bc75__testmultiplegenomes.RAST.CDS.2819

26. D-serine ammonia-lyase (rxn00166_c0), EC 4.3.1.18
   D-Serine → NH3 + Pyruvate  (cytosol_0)
   Genes: Aliivibrio_sp._A31_bc75__testmultiplegenomes.RAST.CDS.4193

27. choline dehydrogenase (rxn10770_c0), EC 1.1.1.1
   NAD + Choline ⇌ NADH + H+ + Betaine aldehyde  (cytosol_0)
   Genes: Aliivibrio_sp._A31_bc75__testmultiplegenomes.RAST.CDS.2843 or (Aliivibrio_sp._A31_bc75__testmultiplegenomes.RAST.CDS.4192 or Aliivibrio_sp._A31_bc75__testmultiplegenomes.RAST.CDS.944 or Aliivibrio_sp._A31_bc75__testmultiplegenomes.RAST.CDS.757 or Aliivibrio_sp._A31_bc75__testmultiplegenomes.RAST.CDS.669 or Aliivibrio_sp._A31_bc75__testmultiplegenomes.RAST.CDS.4189)

28. p-cumic alcohol:NAD+ oxidoreductase (rxn01867_c0), EC 1.2.1.8
   H2O + NAD + Betaine aldehyde → NADH + 2 H+ + BET  (cytosol_0)
   Genes: Aliivibrio_sp._A31_bc75__testmultiplegenomes.RAST.CDS.2844

29. p-Cumic alcohol:NADP+ oxidoreductase (rxn01868_c0), EC 1.2.1.8
   H2O + NADP + Betaine aldehyde → NADPH + 2 H+ + BET  (cytosol_0)
   Genes: Aliivibrio_sp._A31_bc75__testmultiplegenomes.RAST.CDS.2844